Organism: Bordetella genomosp. 4. Proteins placed by automatic annotation (unreviewed entries).

Member: preQ1 synthase (EC 1.7.1.13). Genes: queF (CAL20_17870, A0A261TXW6)
  7-aminomethyl-7-carbaguanine + 2 NADP(+) = 7-cyano-7-carbaguanine + 2 NADPH + 3 H(+) [RHEA:13409]
Member: tRNA-guanosine(34) preQ1 transglycosylase (EC 2.4.2.29). Genes: tgt (CAL20_18705, A0A261TWP6)
  7-aminomethyl-7-carbaguanine + guanosine(34) in tRNA = 7-aminomethyl-7-carbaguanosine(34) in tRNA + guanine [RHEA:24104]
Member: S-adenosylmethionine:tRNA ribosyltransferase-isomerase (EC 2.4.99.17). Genes: queA (CAL20_18700, A0A261TV72)
  7-aminomethyl-7-carbaguanosine(34) in tRNA + S-adenosyl-L-methionine = epoxyqueuosine(34) in tRNA + adenine + L-methionine + 2 H(+) [RHEA:32155]
Member: epoxyqueuosine reductase (EC 1.17.99.6). Genes: queH (CAL20_09000, A0A261U9G3)
  epoxyqueuosine(34) in tRNA + AH2 = queuosine(34) in tRNA + A + H2O [RHEA:32159]

Pathway: tRNA-queuosine biosynthesis (trna modification) in Bordetella genomosp. 4.
